5-phospho-alpha-D-ribose 1-diphosphate biosynthesis in Drosophila albomicans

Class: Metabolic intermediate biosynthesis. Proteins placed by automatic annotation (unreviewed entries).

Sub-pathway: 5-phospho-alpha-D-ribose 1-diphosphate from D-ribose 5-phosphate (route I)
Step 1 of 1: ribose-phosphate diphosphokinase (EC 2.7.6.1). Genes: LOC117567236 (A0A6P8WH07)
  D-ribose 5-phosphate + ATP = 5-phospho-alpha-D-ribose 1-diphosphate + AMP + H(+) [RHEA:15609]
